Organism: Pantoea vagans. Proteins placed by automatic annotation (unreviewed entries).

Member: anhydro-N-acetylmuramic acid kinase (EC 2.7.1.170). Genes: anmK (LK04_10185, A0A0U3KVP1)
  1,6-anhydro-N-acetyl-beta-muramate + ATP + H2O = N-acetyl-D-muramate 6-phosphate + ADP + H(+) [RHEA:24952]
Member: N-acetylmuramic acid 6-phosphate etherase (EC 4.2.1.126). Genes: murQ (LK04_17125, A0A0U3TJB4)
  N-acetyl-D-muramate 6-phosphate + H2O = N-acetyl-D-glucosamine 6-phosphate + (R)-lactate [RHEA:26410]

Pathway: 1,6-anhydro-N-acetylmuramate degradation (amino-sugar metabolism) in Pantoea vagans.
